Pentose phosphate pathway in Loktanella salsilacus 1A07899

Genome GCF_024206795.1 (Alphaproteobacteria); 7 of 8 orthologous groups present.

- Zwf, Glucose-6-phosphate dehydrogenase (COG0364; EC 1.1.1.49): KBW81_RS06845 (WP_254248789.1, 484 aa)
  D-glucose 6-phosphate + NADP(+) = 6-phospho-D-glucono-1,5-lactone + NADPH + H(+)
- Pgl, 6-phosphogluconolactonase (COG0363; EC 3.1.1.31): KBW81_RS06850 (WP_090184820.1, 223 aa), KBW81_RS17250 (WP_254249365.1, 255 aa)
  6-phospho-D-glucono-1,5-lactone + H2O = 6-phospho-D-gluconate + H(+)
- Gnd, 6-phosphogluconate dehydrogenase (COG0362; EC 1.1.1.44): KBW81_RS08210 (WP_254248959.1, 466 aa)
  6-phospho-D-gluconate + NADP(+) = D-ribulose 5-phosphate + CO2 + NADPH
- Rpe, Ribulose-5-phosphate 3-epimerase (COG0036; EC 5.1.3.1): KBW81_RS03675 (WP_090187805.1, 226 aa)
  D-ribulose 5-phosphate = D-xylulose 5-phosphate
- RpiA, Ribose 5-phosphate isomerase A (COG0120; EC 5.3.1.6): KBW81_RS04445 (WP_090188168.1, 262 aa)
  aldehydo-D-ribose 5-phosphate = D-ribulose 5-phosphate
- TktA, Transketolase (COG0021; EC 2.2.1.1): KBW81_RS06065 (WP_254248682.1, 671 aa)
  D-sedoheptulose 7-phosphate + D-glyceraldehyde 3-phosphate = aldehydo-D-ribose 5-phosphate + D-xylulose 5-phosphate
- TalB, Transaldolase (COG0176; EC 2.2.1.2): KBW81_RS13660 (WP_090185633.1, 217 aa)
  D-sedoheptulose 7-phosphate + D-glyceraldehyde 3-phosphate = D-erythrose 4-phosphate + beta-D-fructose 6-phosphate
Not found in this genome: RpiB (COG0698)
